KCNH5: predicted functional interactions
Reactome functional interaction network. Organism: Homo sapiens.

- KCNH5 has a predicted functional interaction (classifier score) with KCNH1 (0.91), KCNH4 (0.98), KCNH6 (0.89), KCNQ3 (0.89).